# Sphingolipid metabolism - Streptomyces xiamenensis
KEGG pathway sxi00600
Organism: Streptomyces xiamenensis (Prokaryotes > Bacteria > Actinomycetota > Streptomyces)
Genes are placed on KEGG's reference pathway by orthology. The organism may not use every step.
Class: Metabolism > Lipid metabolism

Reactions
- Digalactosylceramide => Galactosylceramide. Digalactosylceramide + H2O <=> Galactosylceramide + D-Galactose (R04019, EC 3.2.1.22). Catalysed by alpha-galactosidase: SXIM_31500, SXIM_48060.
- Lactosylceramide => Glucosylceramide. Lactosylceramide + H2O <=> Glucosylceramide + D-Galactose (R03355, EC 3.2.1.23). Catalysed by beta-galactosidase: SXIM_42950, SXIM_01430.
- Gangliotriaosylceramide-II3 sulfate => Lactosylceramide sulfate. Gangliotriaosylceramide-II3 sulfate + H2O <=> Lactosylceramide sulfate + N-Acetyl-D-galactosamine (R12963, EC 3.2.1.52). Catalysed by hexosaminidase: SXIM_38730, SXIM_34500.
- Globoside => alpha-D-Galactosyl-(1->4)-beta-D-galactosyl-(1->4)-beta-D-glucosyl-(1<->1)-ceramide. alpha-D-Galactosyl-(1->4)-beta-D-galactosyl-(1->4)-beta-D-glucosyl-(1<->1)-ceramide + N-Acetyl-D-galactosamine <=> Globoside + H2O (R04184, EC 3.2.1.52). Catalysed by hexosaminidase: SXIM_38730, SXIM_34500.
- alpha-D-Galactosyl-(1->4)-beta-D-galactosyl-(1->4)-beta-D-glucosyl-(1<->1)-ceramide => Lactosylceramide. alpha-D-Galactosyl-(1->4)-beta-D-galactosyl-(1->4)-beta-D-glucosyl-(1<->1)-ceramide + H2O <=> D-Galactose + Lactosylceramide (R03618, EC 3.2.1.22). Catalysed by alpha-galactosidase: SXIM_31500, SXIM_48060.
- N-Acetyl-D-galactosaminyl-(N-acetylneuraminyl)-D-galactosyl-D-glucosylceramide => GM3. N-Acetyl-D-galactosaminyl-(N-acetylneuraminyl)-D-galactosyl-D-glucosylceramide + H2O <=> GM3 + N-Acetyl-D-galactosamine (R04586, EC 3.2.1.52). Catalysed by hexosaminidase: SXIM_38730, SXIM_34500.
- GA2 => Lactosylceramide. GA2 + H2O <=> Lactosylceramide + N-Acetyl-D-galactosamine (R03492, EC 3.2.1.52). Catalysed by hexosaminidase: SXIM_38730, SXIM_34500.
